MapMan bin: Photosynthesis > photophosphorylation > chlororespiration > NADH dehydrogenase-like (NDH) complex > subcomplex B
Species: Petunia axillaris
Database: MapMan bin assignment (PLAZA 5.0)
Identifier: 1.1.8.1.3
Parent bin: Photosynthesis > photophosphorylation > chlororespiration > NADH dehydrogenase-like (NDH) complex
Child terms with annotated genes: Photosynthesis > photophosphorylation > chlororespiration > NADH dehydrogenase-like (NDH) complex > subcomplex B > component PnsB1/NDF1 (1); Photosynthesis > photophosphorylation > chlororespiration > NADH dehydrogenase-like (NDH) complex > subcomplex B > component PnsB2/NDF2 (1); Photosynthesis > photophosphorylation > chlororespiration > NADH dehydrogenase-like (NDH) complex > subcomplex B > component PnsB3/NDF4 (1); Photosynthesis > photophosphorylation > chlororespiration > NADH dehydrogenase-like (NDH) complex > subcomplex B > component PnsB4/NDF6 (2); Photosynthesis > photophosphorylation > chlororespiration > NADH dehydrogenase-like (NDH) complex > subcomplex B > component PnsB5/NDH18 (1)

Photosynthesis > photophosphorylation > chlororespiration > NADH dehydrogenase-like (NDH) complex > subcomplex B > component PnsB1/NDF1 (1):
Peaxi162Scf00332g00525

Photosynthesis > photophosphorylation > chlororespiration > NADH dehydrogenase-like (NDH) complex > subcomplex B > component PnsB2/NDF2 (1):
Peaxi162Scf00076g01039

Photosynthesis > photophosphorylation > chlororespiration > NADH dehydrogenase-like (NDH) complex > subcomplex B > component PnsB3/NDF4 (1):
Peaxi162Scf00818g00215

Photosynthesis > photophosphorylation > chlororespiration > NADH dehydrogenase-like (NDH) complex > subcomplex B > component PnsB4/NDF6 (2):
Peaxi162Scf00106g00037 Peaxi162Scf00106g00326

Photosynthesis > photophosphorylation > chlororespiration > NADH dehydrogenase-like (NDH) complex > subcomplex B > component PnsB5/NDH18 (1):
Peaxi162Scf01416g00013
